paranoid schizophrenia
Mus musculus, Rat Genome Database disease ontology annotations

A schizophrenia characterized by delusions or auditory hallucinations of persecution or being plotted against without thought disorder, disorganized behavior, or affective flattening.

Identifier: DOID:1229
Synonyms: chronic paranoid schizophrenia; paranoid schizophrenias; paranoid type schizophrenia; paranoid type schizophrenia subchronic state; paraphrenia - late; paraphrenic schizophrenia
Parent terms: is a schizophrenia
Evidence codes: ISO sequence orthology

Genes annotated directly (4):
- Dpysl2 (dihydropyrimidinase-like 2): ISO from CTD PMID:17105906
- Hspa1a (heat shock protein family A (Hsp70) member 1A): susceptibility, ISO PMID:23893339
- Pax6 (paired box 6): ISO PMID:10376119
- Kcnn3 (potassium intermediate/small conductance calcium-activated channel, subfamily N, member 3): ISO PMID:12007452
